Solute transport > carrier-mediated transport > MFS superfamily > solute transporter (UNE2)
Trochodendron aralioides, MapMan bin assignment (PLAZA 5.0)

Identifier: 24.2.2.17
Parent bin: Solute transport > carrier-mediated transport > MFS superfamily

Genes assigned to this bin (2):
- TAR376G0920
- TAR381G0683
